DNA replication - Tachyglossus aculeatus (Australian echidna)
KEGG pathway tacu03030
Organism: Tachyglossus aculeatus (Australian echidna) (Eukaryotes > Animals > Mammals > Monotremata)
Genes are placed on KEGG's reference pathway by orthology. The organism may not use every step.
Only part of this genome's gene assignments is listed here.
Class: Genetic Information Processing > Replication and repair

A complex network of interacting proteins and enzymes is required for DNA replication. Generally, DNA replication follows a multistep enzymatic pathway. At the DNA replication fork, a DNA helicase (DnaB or MCM complex) precedes the DNA synthetic machinery and unwinds the duplex parental DNA in cooperation with the SSB or RPA. On the leading strand, replication occurs continuously in a 5 to 3 direction, whereas on the lagging strand, DNA replication occurs discontinuously by synthesis and joining of short Okazaki fragments. In prokaryotes, the leading strand replication apparatus consists of a DNA polymerase (pol III core), a sliding clamp (beta), and a clamp loader (gamma delta complex). The DNA primase (DnaG) is needed to form RNA primers. Normally, during replication of the lagging-strand DNA template, an RNA primer is removed either by an RNase H or by the 5 to 3 exonuclease activity of DNA pol I, and the DNA ligase joins the Okazaki fragments. In eukaryotes, three DNA polymerases (alpha, delta, and epsilon) have been identified. DNA primase forms a permanent complex with DNA polymerase alpha. PCNA and RFC function as a clamp and a clamp loader. FEN 1 and RNase H1 remove the RNA from the Okazaki fragments and DNA ligase I joins the DNA.

Genes
- MCM5 (119936953): DNA replication licensing factor MCM5 [K02209; EC 5.6.2.3]
- MCM7 (119946834): DNA replication licensing factor MCM7 [K02210; EC 5.6.2.3]
- MCM4 (119945456): DNA replication licensing factor MCM4 [K02212; EC 5.6.2.3]
- POLA1 (119937773): DNA polymerase alpha subunit A [K02320; EC 2.7.7.7]
- POLA2 (119943423): DNA polymerase alpha subunit B [K02321]
- POLE (119941906): DNA polymerase epsilon subunit 1 [K02324; EC 2.7.7.7]
- POLE2 (119937195): DNA polymerase epsilon subunit 2 [K02325; EC 2.7.7.7]
- POLE3 (119926951): DNA polymerase epsilon subunit 3 [K02326; EC 2.7.7.7]
- POLD1 (119933418): DNA polymerase delta subunit 1 [K02327; EC 2.7.7.7]
- POLD2 (119934404): DNA polymerase delta subunit 2 [K02328]
- MCM2 (119950316): DNA replication licensing factor MCM2 [K02540; EC 5.6.2.3]
- MCM3 (119950194): DNA replication licensing factor MCM3 [K02541; EC 5.6.2.3]
- MCM6 (119932522): DNA replication licensing factor MCM6 [K02542; EC 5.6.2.3]
- PRIM1 (119933435): DNA primase small subunit [K02684; EC 2.7.7.102]
- PRIM2 (119925620): DNA primase large subunit [K02685]
- SSBP1 (119933424): single-strand DNA-binding protein [K03111]
- RNASEH1 (119950126): ribonuclease HI [K03469; EC 3.1.26.4]
- POLD3 (119922119): DNA polymerase delta subunit 3 [K03504]
- POLE4 (119919638): DNA polymerase epsilon subunit 4 [K03506; EC 2.7.7.7]
- FEN1 (119943431): flap endonuclease-1 [K04799; EC 3.1.-.-]
- PCNA (119928359): proliferating cell nuclear antigen [K04802]
- RPA1 (119939268): replication factor A1 [K07466]
- RPA2 (119938283): replication factor A2 [K10739]
- RPA3 (119946797): replication factor A3 [K10740]
- DNA2 (119925779): DNA replication ATP-dependent helicase/nuclease Dna2 [K10742; EC 5.6.2.3, 3.1.-.-]
- RNASEH2A (119949464): ribonuclease H2 subunit A [K10743; EC 3.1.26.4]
- RNASEH2B (119941421): ribonuclease H2 subunit B [K10744]
- RNASEH2C (119943731): ribonuclease H2 subunit C [K10745]
- LIG1 (119933272): DNA ligase 1 [K10747; EC 6.5.1.1, 6.5.1.6, 6.5.1.7]
- RFC1 (119933176): replication factor C subunit 1 [K10754]
- RFC4 (119928949): replication factor C subunit 2/4 [K10755]
- RFC2 (119939287): replication factor C subunit 2/4 [K10755]
- RFC3 (119941600): replication factor C subunit 3/5 [K10756]
- RFC5 (119942207): replication factor C subunit 3/5 [K10756]
